# Propanoate metabolism - Brumicola nitratireducens
KEGG pathway gni00640
Organism: Brumicola nitratireducens (Prokaryotes > Bacteria > other Gammaproteobacteria > Brumicola)
Projected from a reference pathway through KEGG orthologs, so not all of it need apply to this organism.
Class: Metabolism > Carbohydrate metabolism

Methylcitrate cycle (module M00982, complete in this genome):
1. Oxaloacetate + Propanoyl-CoA <=> 2-Methylcitrate. 2-Methylcitrate + CoA <=> Propanoyl-CoA + Oxaloacetate + H2O (R00931, EC 2.3.3.5). Catalysed by 2-methylcitrate synthase: GNIT_3155.
2. 2-Methylcitrate => 2-Methyl-trans-aconitate. 2-Methylcitrate <=> 2-Methyl-trans-aconitate + H2O (R11263, EC 4.2.1.117). Catalysed by 2-methylcitrate dehydratase (2-methyl-trans-aconitate forming): GNIT_3156.
3. 2-Methyl-trans-aconitate <=> (Z)-But-2-ene-1,2,3-tricarboxylate (R11264, EC 5.3.3.-). Catalysed by 2-methylaconitate isomerase: GNIT_3157.
- Alternative to steps 2-3: 2-Methylcitrate => (Z)-But-2-ene-1,2,3-tricarboxylate. 2-Methylcitrate <=> (Z)-But-2-ene-1,2,3-tricarboxylate + H2O (R04424, EC 4.2.1.79). Catalysed by 2-methylcitrate dehydratase: prpD (GNIT_3409).
4. (Z)-But-2-ene-1,2,3-tricarboxylate <=> (2S,3R)-3-Hydroxybutane-1,2,3-tricarboxylate. (2S,3R)-3-Hydroxybutane-1,2,3-tricarboxylate <=> (Z)-But-2-ene-1,2,3-tricarboxylate + H2O (R04425, EC 4.2.1.99). Catalysed by aconitate hydratase 2 / 2-methylisocitrate dehydratase: acnB (GNIT_0691); aconitate hydratase A / 2-methylisocitrate dehydratase: GNIT_2625.
5. (2S,3R)-3-Hydroxybutane-1,2,3-tricarboxylate <=> Succinate. (2S,3R)-3-Hydroxybutane-1,2,3-tricarboxylate <=> Pyruvate + Succinate (R00409, EC 4.1.3.30). Catalysed by isocitrate/methylisocitrate lyase: GNIT_0993; methylisocitrate lyase: prpB (GNIT_3154).
6. Succinate => Fumarate. Quinone + Succinate <=> Hydroquinone + Fumarate (R02164, EC 1.3.5.1). Catalysed by succinate dehydrogenase flavoprotein subunit: sdhA (GNIT_2031); succinate dehydrogenase iron-sulfur subunit: sdhB (GNIT_2030); succinate dehydrogenase cytochrome b subunit: sdhC (GNIT_2033); succinate dehydrogenase membrane anchor subunit: sdhD (GNIT_2032).
7. Fumarate => (S)-Malate. (S)-Malate <=> Fumarate + H2O (R01082, EC 4.2.1.2). Catalysed by fumarate hydratase, class I: fumA (GNIT_1952); fumarate hydratase, class II: fumC (GNIT_2626).
8. (S)-Malate => Oxaloacetate. (S)-Malate + NAD+ <=> Oxaloacetate + NADH + H+ (R00342, EC 1.1.1.37). Catalysed by malate dehydrogenase: mdh (GNIT_0742).

Dimethylsulfoniopropionate (DMSP) degradation, cleavage pathway, DMSP => acetyl-CoA (module M00991, partly present):
1. S,S-Dimethyl-beta-propiothetin => Dimethyl sulfide + 3-Hydroxypropanoate. Reaction R13452. No gene is listed for this step.
2. 3-Hydroxypropanoate <=> 3-Oxopropanoate (R13457). Catalysed by 3-hydroxypropionate dehydrogenase: GNIT_1306.
3. 3-Oxopropanoate => Acetyl-CoA. 3-Oxopropanoate + CoA + NAD+ <=> Acetyl-CoA + CO2 + NADH + H+ (R00705, EC 1.2.1.18, 1.2.1.27). Catalysed by malonate-semialdehyde dehydrogenase (acetylating) / methylmalonate-semialdehyde dehydrogenase: mmsA (GNIT_1999). Alternatively: 3-Oxopropanoate + CoA + NADP+ <=> Acetyl-CoA + CO2 + NADPH + H+ (R00706, EC 1.2.1.18). Catalysed by malonate-semialdehyde dehydrogenase (acetylating) / methylmalonate-semialdehyde dehydrogenase: mmsA.

Further reactions:
- Propenoyl-CoA <=> 3-Hydroxypropionyl-CoA. 3-Hydroxypropionyl-CoA <=> Propenoyl-CoA + H2O (R03045, EC 4.2.1.17). Catalysed by 3-hydroxyacyl-CoA dehydrogenase / enoyl-CoA hydratase / 3-hydroxybutyryl-CoA epimerase: fadJ (GNIT_1206); 3-hydroxyacyl-CoA dehydrogenase / enoyl-CoA hydratase / 3-hydroxybutyryl-CoA epimerase / enoyl-CoA isomerase: fadB (GNIT_2932).
- (S)-Methylmalonyl-CoA <=> (R)-Methylmalonyl-CoA. (R)-Methylmalonyl-CoA <=> (S)-Methylmalonyl-CoA (R02765, EC 5.1.99.1). Catalysed by methylmalonyl-CoA/ethylmalonyl-CoA epimerase: GNIT_3178.
- Propanoyl-CoA <=> Propionyladenylate. Propionyladenylate + CoA <=> AMP + Propanoyl-CoA (R00926, EC 6.2.1.1, 6.2.1.17). Catalysed by acetyl-CoA synthetase: GNIT_2791, GNIT_2869; propionyl-CoA synthetase: prpE (GNIT_3351).
- Propionyladenylate <=> Propanoate. ATP + Propanoate <=> Diphosphate + Propionyladenylate (R01354, EC 6.2.1.1, 6.2.1.17). Catalysed by acetyl-CoA synthetase: GNIT_2791, GNIT_2869; propionyl-CoA synthetase: prpE.
- Propanoyl phosphate <=> Propanoyl-CoA. Propanoyl-CoA + Orthophosphate <=> Propanoyl phosphate + CoA (R00921, EC 2.3.1.8). Catalysed by phosphate acetyltransferase: GNIT_3412.
- Thiamin diphosphate + 2-Oxobutanoate => 2-(alpha-Hydroxypropyl)thiamine diphosphate. 2-Oxobutanoate + Thiamin diphosphate <=> 2-(alpha-Hydroxypropyl)thiamine diphosphate + CO2 (R10996, EC 1.2.4.4). Catalysed by 2-oxoisovalerate dehydrogenase E1 component subunit alpha: bkdA1 (GNIT_1901); 2-oxoisovalerate dehydrogenase E1 component subunit beta: bkdA2 (GNIT_1900).
- 2-(alpha-Hydroxypropyl)thiamine diphosphate + Enzyme N6-(lipoyl)lysine <=> Enzyme N6-(S-propyldihydrolipoyl)lysine + Thiamin diphosphate (R10997, EC 1.2.4.4). Catalysed by 2-oxoisovalerate dehydrogenase E1 component subunit alpha: bkdA1; 2-oxoisovalerate dehydrogenase E1 component subunit beta: bkdA2.
- Enzyme N6-(S-propyldihydrolipoyl)lysine => Enzyme N6-(dihydrolipoyl)lysine + Propanoyl-CoA. Propanoyl-CoA + Enzyme N6-(dihydrolipoyl)lysine <=> CoA + Enzyme N6-(S-propyldihydrolipoyl)lysine (R10998, EC 2.3.1.168). Catalysed by 2-oxoisovalerate dehydrogenase E2 component (dihydrolipoyl transacylase): bkdB (GNIT_1899).
- Enzyme N6-(dihydrolipoyl)lysine => Enzyme N6-(lipoyl)lysine. Enzyme N6-(dihydrolipoyl)lysine + NAD+ <=> Enzyme N6-(lipoyl)lysine + NADH + H+ (R07618, EC 1.8.1.4). Catalysed by dihydrolipoyl dehydrogenase: GNIT_2671.
- Propanoate <=> Propanoyl phosphate. ATP + Propanoate <=> ADP + Propanoyl phosphate (R01353, EC 2.7.2.1). Catalysed by acetate kinase: GNIT_3413.
- Propenoyl-CoA => Propanoyl-CoA. Propanoyl-CoA + NADP+ <=> Propenoyl-CoA + NADPH + H+ (R00919, EC 1.3.1.-). Catalysed by acrylyl-CoA reductase (NADPH): GNIT_3249.
- Acetyl-CoA => Malonyl-CoA. ATP + Acetyl-CoA + HCO3- <=> ADP + Orthophosphate + Malonyl-CoA (R00742, EC 6.4.1.2). Catalysed by acetyl-CoA carboxylase, biotin carboxylase subunit: accC (GNIT_3448); acetyl-CoA carboxylase carboxyl transferase subunit alpha: accA (GNIT_2442); acetyl-CoA carboxylase carboxyl transferase subunit beta: accD (GNIT_1444); acetyl-CoA carboxylase biotin carboxyl carrier protein: accB (GNIT_3447).
- (S)-Methylmalonate semialdehyde => Propanoyl-CoA. (S)-Methylmalonate semialdehyde + CoA + NAD+ <=> Propanoyl-CoA + CO2 + NADH + H+ (R00935, EC 1.2.1.27). Catalysed by malonate-semialdehyde dehydrogenase (acetylating) / methylmalonate-semialdehyde dehydrogenase: mmsA.
- Succinate <=> Succinyl-CoA. ATP + Succinate + CoA <=> ADP + Orthophosphate + Succinyl-CoA (R00405, EC 6.2.1.5). Catalysed by succinyl-CoA synthetase alpha subunit: sucD (GNIT_2026); succinyl-CoA synthetase beta subunit: sucC (GNIT_2027).
- Glycerone phosphate => Methylglyoxal. Glycerone phosphate <=> Methylglyoxal + Orthophosphate (R01016, EC 4.2.3.3). Catalysed by methylglyoxal synthase: GNIT_0484.
- Methylglyoxal => Hydroxyacetone. Methylglyoxal + NADPH + H+ <=> Hydroxyacetone + NADP+ (R02528, EC 1.1.1.-). Catalysed by NADP-dependent alcohol dehydrogenase: GNIT_3250.

Modules complete in this genome:
- Methylcitrate cycle (M00982)
